MapMan bin: Photosynthesis > calvin cycle > ribulose-1,5-bisphosphat carboxylase/oxygenase (RuBisCo) activity > RuBisCo heterodimer > large subunit
Species: Ananas comosus
Database: MapMan bin assignment (PLAZA 5.0)
Identifier: 1.2.1.1.1
Parent bin: Photosynthesis > calvin cycle > ribulose-1,5-bisphosphat carboxylase/oxygenase (RuBisCo) activity > RuBisCo heterodimer

Genes assigned to this bin (2):
- Aco021883
- rbcL (ribulose-1,5-bisphosphate carboxylase/oxygenase large subunit)
